Xylene degradation - Mycobacterium spongiae
KEGG pathway mspg00622
Organism: Mycobacterium spongiae (Prokaryotes > Bacteria > Actinomycetota > Mycobacterium)
The steps and any description are KEGG's general ones. This genome's genes are matched to them by orthology.
Class: Metabolism > Xenobiotics biodegradation and metabolism

Reactions
2-Hydroxy-2,4-pentadienoate => 4-Hydroxy-2-oxopentanoate. 2-Hydroxy-2,4-pentadienoate + H2O <=> 4-Hydroxy-2-oxopentanoate (R02601, EC 4.2.1.80). Catalysed by 2-keto-4-pentenoate hydratase: F6B93_20295.
4-Hydroxy-2-oxopentanoate => Pyruvate + Acetaldehyde. Acetaldehyde + Pyruvate <=> 4-Hydroxy-2-oxopentanoate (R00750, EC 4.1.3.39). Catalysed by 4-hydroxy 2-oxovalerate aldolase: dmpG (F6B93_20285).
Acetaldehyde <=> Acetyl-CoA. Acetaldehyde + CoA + NAD+ <=> Acetyl-CoA + NADH + H+ (R00228, EC 1.2.1.10). Catalysed by acetaldehyde dehydrogenase: F6B93_20290.
